Organism: Kangiella profundi. Proteins placed by automatic annotation (unreviewed entries).

Sub-pathway: pyridoxal 5'-phosphate from pyridoxine 5'-phosphate
Step 1 of 1: pyridoxal 5'-phosphate synthase (EC 1.4.3.5). Genes: pdxH (CW740_07775, A0A2K9ANF8)
  pyridoxine 5'-phosphate + O2 = pyridoxal 5'-phosphate + H2O2 [RHEA:15149]
  pyridoxamine 5'-phosphate + O2 + H2O = pyridoxal 5'-phosphate + H2O2 + NH4(+) [RHEA:15817]

Pathway: pyridoxal 5'-phosphate salvage (cofactor metabolism) in Kangiella profundi.
